L-histidine degradation into L-glutamate in Rotaria sordida

Class: Amino-acid degradation. Proteins placed by automatic annotation (unreviewed entries).

Sub-pathway: N-formimidoyl-L-glutamate from L-histidine
Step 1 of 3: histidine ammonia-lyase (EC 4.3.1.3). Genes: JXQ802_LOCUS39325 (A0A814WPK9), JXQ802_LOCUS39460 (A0A814WXX2), JXQ802_LOCUS39493 (A0A814WZD8)
  L-histidine = trans-urocanate + NH4(+) [RHEA:21232]
Step 2 of 3: urocanate hydratase (EC 4.2.1.49). Genes: JXQ802_LOCUS36427 (A0A815MX09), JXQ802_LOCUS41788 (A0A815V0K2)
  4-imidazolone-5-propanoate = trans-urocanate + H2O [RHEA:13101]
Step 3 of 3: imidazolonepropionase (EC 3.5.2.7). Genes: JXQ802_LOCUS9234 (A0A813TM97), JXQ802_LOCUS8988 (A0A813W3D0)
  4-imidazolone-5-propanoate + H2O = N-formimidoyl-L-glutamate [RHEA:23660]

Not placed at a step:
Other members. Genes: JXQ802_LOCUS44980 (A0A815YBL4), JXQ802_LOCUS44989 (A0A815YD19), JXQ802_LOCUS28788 (A0A819CP54)
